Gut microbiome atlas model msp_1827: Thiamine metabolism
Organism: unclassified Bacteroidales (metagenomic species pangenome msp_1827)
9 reactions.
The model file names no subsystems; reactions are grouped by the subsystem or pathway that their identifiers have in BiGG, VMH, KEGG or MetaCyc, so a group may be only a fragment of its pathway.

1. ATP:4-amino-5-hydroxymethyl-2-methylpyrimidine 5-phosphotransferase (rxn02484), EC 2.7.1.49
   ATP + Toxopyrimidine → ADP + 4-Amino-5-phosphomethyl-2-methylpyrimidine  (cytosol)

2. ATP:4-amino-2-methyl-5-phosphomethylpyrimidine phosphotransferase (rxn03108), EC 2.7.4.7
   ATP + 4-Amino-5-phosphomethyl-2-methylpyrimidine ⇌ ADP + 4-Amino-2-methyl-5-diphosphomethylpyrimidine  (cytosol)

3. 2-Methyl-4-amino-5-hydroxymethylpyrimidine-diphosphate:4-methyl-5- (rxn02305), EC 2.5.1.3
   H+ + 4-Methyl-5--2-phosphoethyl-thiazole + 4-Amino-2-methyl-5-diphosphomethylpyrimidine ⇌ PPi + Thiamine phosphate  (cytosol)

4. thiamin phosphatase, extracellular (rxn01539), EC 3.1.3.-, 3.1.3.2
   H2O + Thiamine phosphate → Phosphate + H+ + Thiamin  (cytosol)

5. ATP:thiamin pyrophosphotransferase (rxn00440), EC 2.7.6.2
   ATP + Thiamin → AMP + TPP  (cytosol)

6. Thiamin diphosphate phosphohydrolase (rxn00436), EC 3.6.1.15
   H2O + TPP → Phosphate + H+ + Thiamine phosphate  (cytosol)

7. ATP:thiamin pyrophosphotransferase (rxn00437), EC 2.7.4.15, 2.7.6.2
   ATP + TPP ⇌ ADP + Thiamin triphosphate  (cytosol)

8. ATP:4-methyl-5-(2-hydroxyethyl)-thiazole 2-phosphotransferase (rxn03075), EC 2.7.1.50
   ATP + 4-Methyl-5--2-hydroxyethyl-thiazole → ADP + 4-Methyl-5--2-phosphoethyl-thiazole  (cytosol)

9. 1-Deoxy-D-xylulose-5-phosphate pyruvate-lyase (carboxylating) (rxn03909), EC 2.2.1.7
   Pyruvate + H+ + Glyceraldehyde3-phosphate → CO2 + 1-deoxy-D-xylulose5-phosphate  (cytosol)